A KEGG organism pathway
Organism: Sedimentibacter sp. zth1 (Prokaryotes > Bacteria > other Bacillota > Sedimentibacter)
Genes are placed on KEGG's reference pathway by orthology. The organism may not use every step.

Genes:
JYG23_10170: undecaprenyl/decaprenyl-phosphate alpha-N-acetylglucosaminyl 1-phosphate transferase [K02851; EC 2.7.8.33, 2.7.8.35]
JYG23_01545: MBOAT family protein [K19294]
JYG23_02670: MBOAT family protein [K19294]
JYG23_06760: MBOAT family protein [K19294]
JYG23_11090: MBOAT family protein [K19294]

Name of this pathway: Exopolysaccharide biosynthesis - Sedimentibacter sp. zth1
KEGG pathway sedz00543
Class: Metabolism > Glycan biosynthesis and metabolism
